One subsystem of EMBL GEMs Neiella marina J221, a genome-scale metabolic model of Neiella marina J221: 39 reactions and 27 genes.
The model file names no subsystems; reactions are grouped by the subsystem or pathway that their identifiers have in BiGG, VMH, KEGG or MetaCyc, so a group may be only a fragment of its pathway.

reaction | equation | compartment | EC | gene rule | PMID
KDO(2)-lipid IV A transport via ABC system (periplasm to extracellular) | ATP [cytosol] + H2O [cytosol] + KDO(2)-lipid IV(A) [periplasm] => ADP [cytosol] + H+ [cytosol] + Phosphate [cytosol] + KDO(2)-lipid IV(A) [extracellular space] | several | - | WP_087506060.1 and WP_087506121.1 and WP_087506276.1 and WP_087506277.1 and WP_087506278.1 | -
3-deoxy -D-manno-octulosonic -acid 8-phosphate synthase | D-Arabinose 5-phosphate + H2O + Phosphoenolpyruvate => 3-Deoxy-D-manno-octulosonate 8-phosphate + Phosphate | cytosol | 2.5.1.55 | WP_087505774.1 | -
3-deoxy-manno-octulosonate-8-phosphatase | H2O + 3-Deoxy-D-manno-octulosonate 8-phosphate => 3-Deoxy-D-manno-2-octulosonate + Phosphate | cytosol | 3.1.3.45 | WP_087506279.1 | -
3-deoxy-manno-octulosonate cytidylyltransferase | CTP + 3-Deoxy-D-manno-2-octulosonate => CMP-3-deoxy-D-manno-octulosonate + Diphosphate | cytosol | 2.7.7.38 | WP_087505587.1 | -
3-deoxy-D-manno-octulosonic acid transferase | CMP-3-deoxy-D-manno-octulosonate + 2,3,2'3'-Tetrakis(beta-hydroxymyristoyl)-D-glucosaminyl-1,6-beta-D-glucosamine 1,4'-bisphosphate => CMP + H+ + KDO-lipid IV(A) | cytosol | 2.4.99.12 | WP_087505244.1 | -
3-deoxy-D-manno-octulosonic acid transferase | CMP-3-deoxy-D-manno-octulosonate + KDO-lipid IV(A) => CMP + H+ + KDO(2)-lipid IV(A) | cytosol | 2.4.99.13 | WP_087505244.1 | -
Endotoxin Synthesis (lauroyl transferase) | Dodecanoyl-ACP (n-C12:0ACP) + KDO(2)-lipid IV(A) => Acyl carrier protein + KDO(2)-lipid IV(A) with laurate | cytosol | 2.3.1.241 | WP_087506098.1 | -
UDP-N-acetylglucosamine acyltransferase | (R)-3-Hydroxytetradecanoyl-[acyl-carrier protein] + UDP-N-acetyl-D-glucosamine <=> Acyl carrier protein + UDP-3-O-(3-hydroxytetradecanoyl)-N-acetylglucosamine | cytosol | 2.3.1.129 | WP_087506377.1 or (WP_087506377.1 and WP_087507193.1) | -
UDP-3-O-acetylglucosamine deacetylase | H2O + UDP-3-O-(3-hydroxytetradecanoyl)-N-acetylglucosamine => Acetate + UDP-3-O-(3-hydroxytetradecanoyl)-D-glucosamine | cytosol | 3.5.1.108 | WP_087505470.1 | -
UDP-3-O-(3-hydroxymyristoyl)glucosamine acyltransferase | (R)-3-Hydroxytetradecanoyl-[acyl-carrier protein] + UDP-3-O-(3-hydroxytetradecanoyl)-D-glucosamine => Acyl carrier protein + H+ + UDP-2,3-bis(3-hydroxytetradecanoyl)glucosamine | cytosol | 2.3.1.191 | WP_087506379.1 | -
Lipid A disaccaride synthase | 2,3-Bis(3-hydroxytetradecanoyl)-beta-D-glucosaminyl 1-phosphate + UDP-2,3-bis(3-hydroxytetradecanoyl)glucosamine => H+ + Lipid A Disaccharide + UDP | cytosol | 2.4.1.182 | WP_087506376.1 | -
Tetraacyldisaccharide 4'kinase | ATP + Lipid A Disaccharide => ADP + H+ + 2,3,2'3'-Tetrakis(beta-hydroxymyristoyl)-D-glucosaminyl-1,6-beta-D-glucosamine 1,4'-bisphosphate | cytosol | 2.7.1.130 | WP_087505585.1 | -
UDP-sugar hydrolase | H2O + UDP-2,3-bis(3-hydroxytetradecanoyl)glucosamine => 2 H+ + 2,3-Bis(3-hydroxytetradecanoyl)-beta-D-glucosaminyl 1-phosphate + UMP | cytosol | 3.6.1.54 | WP_087504942.1 or WP_087506031.1 | -
Endotoxin Synthesis (myristoyl transferase) | KDO(2)-lipid IV(A) with laurate + Myristoyl-ACP (n-C14:0ACP) => Acyl carrier protein + KDO(2)-lipid (A) | cytosol | 2.3.1.243 | - | -
Heptosyltransferase I (LPS core synthesis) | ADP-L-glycero-D-manno-heptose + KDO(2)-lipid (A) => ADP + H+ + Heptosyl-kdo2-lipidA | cytosol | 2.4 | WP_087505245.1 | -
Heptosyltransferase II (LPS core synthesis) | ADP-L-glycero-D-manno-heptose + Heptosyl-kdo2-lipidA => ADP + H+ + Heptosyl-heptosyl-kdo2-lipidA | cytosol | 2 | - | -
LPS heptose kinase I (LPS core synthesis) | ATP + Heptosyl-heptosyl-kdo2-lipidA => ADP + H+ + Phospho-heptosyl-heptosyl-kdo2-lipidA | cytosol | - | - | -
Heptosyltransferase III (LPS core synthesis) | ADP-L-glycero-D-manno-heptose + Phospho-heptosyl-heptosyl-kdo2-lipidA => ADP + H+ + Heptosyl-phospho-heptosyl-heptosyl-kdo2-lipidA | cytosol | - | - | -
LPS heptose kinase II (LPS core synthesis) | ATP + Heptosyl-phospho-heptosyl-heptosyl-kdo2-lipidA => ADP + H+ + Phospho-heptosyl-phospho-heptosyl-heptosyl-kdo2-lipidA | cytosol | - | - | -
3-deoxy-D-manno-octulosonic acid transferase III (LPS core biosynthesis) | CMP-3-deoxy-D-manno-octulosonate + Phospho-heptosyl-phospho-heptosyl-heptosyl-kdo2-lipidA => CMP + H+ + Kdo-phospho-heptosyl-phospho-heptosyl-heptosyl-kdo2-lipidA | cytosol | - | - | -
Rhamnosyltransferase I (LPS core biosynthesis) | DTDP-L-rhamnose + Kdo-phospho-heptosyl-phospho-heptosyl-heptosyl-kdo2-lipidA => DTDP + H+ + Inner core oligosaccharide lipid A (E coli) | cytosol | - | - | -
Glucosyltransferase I (LPS core synthesis) | Inner core oligosaccharide lipid A (E coli) + UDPglucose => Glucosyl-inner core oligosaccharide lipid A + H+ + UDP | cytosol | - | - | -
Galactosyltransferase I (LPS core synthesis) | Glucosyl-inner core oligosaccharide lipid A + UDPglucose => Galactosyl-glucosyl-inner core oligosaccharide lipid A + H+ + UDP | cytosol | - | - | -
Glucosyltransferase II (LPS core synthesis) | Galactosyl-glucosyl-inner core oligosaccharide lipid A + UDPglucose => Glucosyl-galactosyl-glucosyl-inner core oligosaccharide lipid A + H+ + UDP | cytosol | - | WP_087506083.1 | -
Glucosyltransferase III (LPS core synthesis) | Glucosyl-galactosyl-glucosyl-inner core oligosaccharide lipid A + UDPglucose => Glucosyl-glucosyl-galactosyl-glucosyl-inner core oligosaccharide lipid A + H+ + UDP | cytosol | - | - | -
Heptosyltransferase IV (LPS core synthesis) | ADP-L-glycero-D-manno-heptose + Glucosyl-glucosyl-galactosyl-glucosyl-inner core oligosaccharide lipid A => ADP + Core oligosaccharide lipid A + H+ | cytosol | 2.4.1.56 | - | -
Core oligosaccharide lipid A transport via ABC system (periplasm) | ATP [cytosol] + Core oligosaccharide lipid A [cytosol] + H2O [cytosol] => ADP [cytosol] + H+ [cytosol] + Phosphate [cytosol] + Core oligosaccharide lipid A [periplasm] | several | - | WP_087505584.1 | -
Core oligosaccharide lipid A transport via ABC system (periplasm to extracellular) | ATP [cytosol] + H2O [cytosol] + Core oligosaccharide lipid A [periplasm] => ADP [cytosol] + H+ [cytosol] + Phosphate [cytosol] + Core oligosaccharide lipid A [extracellular space] | several | - | WP_087506060.1 and WP_087506121.1 and WP_087506276.1 and WP_087506277.1 and WP_087506278.1 | -
Lipid A transport via ABC system (periplasm) | ATP [cytosol] + H2O [cytosol] + KDO(2)-lipid (A) [cytosol] => ADP [cytosol] + H+ [cytosol] + Phosphate [cytosol] + KDO(2)-lipid (A) [periplasm] | several | - | WP_087504320.1 or WP_087505584.1 | -
Lipid A transport via ABC system (periplasm to extracellular) | ATP [cytosol] + H2O [cytosol] + KDO(2)-lipid (A) [periplasm] => ADP [cytosol] + H+ [cytosol] + Phosphate [cytosol] + KDO(2)-lipid (A) [extracellular space] | several | - | WP_087506060.1 and WP_087506121.1 and WP_087506276.1 and WP_087506277.1 and WP_087506278.1 | -
Endotoxin Synthesis (palmitoleoyl ACP) | Cis-hexadec-9-enoyl-[acyl-carrier protein] (n-C16:1) + KDO(2)-lipid IV(A) => Acyl carrier protein + KDO(2)-lipid IV(A) with palmitoleoyl | cytosol | - | WP_087506098.1 | -
Endotoxin Synthesis (myristoyl transferase) | KDO(2)-lipid IV(A) with palmitoleoyl + Myristoyl-ACP (n-C14:0ACP) => Acyl carrier protein + Cold adapted KDO(2)-lipid (A) | cytosol | - | - | -
Lipid (cold) A transport via ABC system (periplasm) | ATP [cytosol] + H2O [cytosol] + Cold adapted KDO(2)-lipid (A) [cytosol] => ADP [cytosol] + H+ [cytosol] + Phosphate [cytosol] + Cold adapted KDO(2)-lipid (A) [periplasm] | several | - | WP_087505584.1 | -
Cold lipid A transport via ABC system (periplasm to extracellular) | ATP [cytosol] + H2O [cytosol] + Cold adapted KDO(2)-lipid (A) [periplasm] => ADP [cytosol] + H+ [cytosol] + Phosphate [cytosol] + Cold adapted KDO(2)-lipid (A) [extracellular space] | several | - | WP_087506060.1 and WP_087506121.1 and WP_087506276.1 and WP_087506277.1 and WP_087506278.1 | -
Sedoheptulose 7-phosphate isomerase | Sedoheptulose 7-phosphate => D-Glycero-D-manno-heptose 7-phosphate | cytosol | 5.3.1.28 | WP_087504729.1 or WP_087506302.1 | -
D-glycero-D-manno-heptose 7-phosphate kinase | ATP + D-Glycero-D-manno-heptose 7-phosphate => ADP + D-Glycero-D-manno-heptose 1,7-bisphosphate + H+ | cytosol | - | WP_087506097.1 | -
D-glycero-D-manno-heptose 1,7-bisphosphate phosphatase | D-Glycero-D-manno-heptose 1,7-bisphosphate + H2O => D-Glycero-D-manno-heptose 1-phosphate + Phosphate | cytosol | - | WP_087507712.1 | -
D-glycero-D-manno-hepose 1-phosphate adenyltransferase | ATP + D-Glycero-D-manno-heptose 1-phosphate + H+ => ADP-D-glycero-D-manno-heptose + Diphosphate | cytosol | 2.7.7.70 | WP_087506097.1 | -
ADP-D-glycero-D-manno-heptose epimerase | ADP-D-glycero-D-manno-heptose => ADP-L-glycero-D-manno-heptose | cytosol | 5.1.3.20 | WP_087505723.1 | -

Genes: WP_087505723.1, WP_087506060.1, WP_087506121.1, WP_087506276.1, WP_087506277.1, WP_087506278.1, WP_087505584.1, WP_087506098.1, WP_087506083.1, WP_087506097.1, WP_087507712.1, WP_087505245.1, WP_087505587.1, WP_087506279.1, WP_087505774.1, WP_087504320.1, WP_087506376.1, WP_087505244.1, WP_087504729.1, WP_087506302.1, WP_087505585.1, WP_087506379.1, WP_087506377.1, WP_087507193.1, WP_087505470.1, WP_087504942.1, WP_087506031.1

Subsystem: Lipopolysaccharide Biosynthesis / Recycling